Fumigatus_GEM (panAsp-GEM): Tyrosine metabolism
Organism: Aspergillus fumigatus
69 reactions and 35 genes.
The model file names no subsystems; reactions are grouped by the subsystem or pathway that their identifiers have in BiGG, VMH, KEGG or MetaCyc, so a group may be only a fragment of its pathway.

1. L-tyrosine carboxy-lyase (tyramine-forming), EC 4.1.1.25, 4.1.1.28
   L-tyrosine → tyramine + CO2  (nucleus)
   Genes: AFUA_3G02240
   Rhea 14348; KEGG R00736; MetaNetX MNXR104990

2. L-tyrosine carboxy-lyase (tyramine-forming), EC 4.1.1.25, 4.1.1.28
   L-tyrosine → tyramine + CO2  (cytoplasm)
   Genes: AFUA_3G02240
   Rhea 14348; KEGG R00736; MetaNetX MNXR104990

3. 3,4-Dihydroxy-L-phenylalanine carboxy-lyase, EC 4.1.1.25, 4.1.1.28
   L-dopa → dopamine + CO2  (nucleus)
   Genes: AFUA_3G02240
   Rhea 12275; KEGG R02080

4. 4-(2-Aminoethyl)-1,2-benzenediol:oxygen oxidoreductase(deaminating)(flavin-containing), EC 1.4.3.4, 1.4.3.21, 1.4.9.2
   dopamine + H2O + oxygen → 3,4-dihydroxyphenylacetaldehyde + H2O2 + NH3  (nucleus)
   Genes: AFUA_7G04180 or AFUA_5G07360 or AFUA_7G08470 or AFUA_3G00680 or AFUA_5G01470 or AFUA_3G14590 or AFUA_1G13440 or AFUA_3G00100
   Rhea 27949; KEGG R04300; MetaNetX MNXR94989

5. S-Adenosyl-L-methionine:catechol O-methyltransferase, EC 2.1.1.6
   normetanephrine + S-adenosyl-L-homocysteine → (R)-noradrenaline + S-adenosyl-L-methionine  (nucleus)
   Genes: AFUA_2G00150 or AFUA_5G06990 or AFUA_2G15085
   KEGG R02534; MetaNetX MNXR104267

6. S-Adenosyl-L-methionine:catechol O-methyltransferase, EC 2.1.1.6
   normetanephrine + S-adenosyl-L-homocysteine → (R)-noradrenaline + S-adenosyl-L-methionine  (cytoplasm)
   Genes: AFUA_2G00150 or AFUA_5G06990 or AFUA_2G15085
   KEGG R02534; MetaNetX MNXR104267

7. 4-[(1R)-2-Amino-1-hydroxyethyl]-1,2-benzenediol:oxygen oxidoreductase(deaminating)(flavin-containing), EC 1.4.3.4
   (R)-noradrenaline + H2O + oxygen → 3,4-dihydroxyphenylglycolaldehyde + H2O2 + NH3  (cytoplasm)
   Genes: AFUA_3G00100
   Rhea 69079; KEGG R02532; MetaNetX MNXR94988

8. 3,4-dihydroxyphenylethyleneglycol:NAD+ oxidoreductase, EC 1.1.1.1
   3,4-dihydroxyphenylglycolaldehyde + NADH → 3,4-dihydroxyphenylglycol + NAD(+)  (cytoplasm)
   Genes: AFUA_2G04590 or AFUA_2G01040 or AFUA_5G06240 or AFUA_7G04380 or AFUA_7G01010
   Rhea 31150; KEGG R04880; MetaNetX MNXR94833

9. 4-Hydroxyphenylacetaldehyde:NAD+ oxidoreductase, EC 1.2.1.5, 1.2.1.29, 1.2.1.53
   H2O + NAD(+) + (4-hydroxyphenyl)acetaldehyde → 4-hydroxyphenylacetate + NADH  (cytoplasm)
   Genes: AFUA_2G00720 or AFUA_4G08600 or AFUA_6G11430 or AFUA_7G01000 or AFUA_8G02310 or AFUA_4G02830
   Rhea 17276; KEGG R02695

10. 3,4-Dihydroxymandelaldehyde:NAD+ oxidoreductase, EC 1.2.1.5
   H2O + NAD(+) + 3,4-dihydroxyphenylglycolaldehyde → 3,4-dihydroxymandelate + NADH  (cytoplasm)
   Genes: AFUA_4G08600 or AFUA_8G02310
   KEGG R04882

11. 3-Methoxy-4-hydroxyphenylacetaldehyde:NAD+ oxidoreductase, EC 1.2.1.5
   3-Methoxy-4-hydroxyphenylacetaldehyde + H2O + NAD(+) → homovanillate + NADH  (cytoplasm)
   Genes: AFUA_4G08600 or AFUA_8G02310
   KEGG R04888

12. S-Adenosyl-L-methionine:catechol O-methyltransferase, EC 2.1.1.6
   homovanillate + S-adenosyl-L-homocysteine → S-adenosyl-L-methionine + 3,4-dihydroxyphenylacetate  (cytoplasm)
   Genes: AFUA_2G00150 or AFUA_5G06990 or AFUA_2G15085
   KEGG R03304

13. 3-Methoxy-4-hydroxyphenylglycolaldehyde:NAD+ oxidoreductase, EC 1.2.1.5
   3-methoxy-4-hydroxyphenylglycolaldehyde + H2O + NAD(+) → NADH + vanillyl mandelate  (cytoplasm)
   Genes: AFUA_4G08600 or AFUA_8G02310
   KEGG R04891

14. S-Adenosyl-L-methionine:catechol O-methyltransferase, EC 2.1.1.6
   vanillyl mandelate + S-adenosyl-L-homocysteine → 3,4-dihydroxymandelate + S-adenosyl-L-methionine  (cytoplasm)
   Genes: AFUA_2G00150 or AFUA_5G06990 or AFUA_2G15085
   KEGG R04887

15. 3,4-Dihydroxymandelaldehyde:NADP+ oxidoreductase, EC 1.2.1.5
   H2O + NADP(+) + 3,4-dihydroxyphenylglycolaldehyde → NADPH + 3,4-dihydroxymandelate  (cytoplasm)
   Genes: AFUA_4G08600 or AFUA_8G02310
   KEGG R04883

16. 4-Hydroxyphenylacetaldehyde:NAD+ oxidoreductase, EC 1.2.1.5, 1.2.1.29, 1.2.1.53
   (4-hydroxyphenyl)acetaldehyde + H2O + NAD(+) → 4-hydroxyphenylacetate + NADH  (mitochondrion)
   Genes: AFUA_2G00720 or AFUA_4G08600 or AFUA_6G11430 or AFUA_7G01000 or AFUA_8G02310 or AFUA_4G02830
   Rhea 17276; KEGG R02695

17. 4-Hydroxyphenylacetaldehyde:NADP+ oxidoreductase, EC 1.2.1.5
   (4-hydroxyphenyl)acetaldehyde + H2O + NADP(+) → 4-hydroxyphenylacetate + NADPH  (peroxisome)
   Genes: AFUA_4G08600 or AFUA_8G02310
   KEGG R02697

18. 4-Hydroxyphenylacetaldehyde:NADP+ oxidoreductase, EC 1.2.1.5
   H2O + NADP(+) + (4-hydroxyphenyl)acetaldehyde → 4-hydroxyphenylacetate + NADPH  (cytoplasm)
   Genes: AFUA_4G08600 or AFUA_8G02310
   KEGG R02697

19. 4-Hydroxyphenylacetaldehyde:NADP+ oxidoreductase, EC 1.2.1.5
   (4-hydroxyphenyl)acetaldehyde + H2O + NADP(+) → 4-hydroxyphenylacetate + NADPH  (mitochondrion)
   Genes: AFUA_4G08600 or AFUA_8G02310
   KEGG R02697

20. S-Adenosyl-L-methionine:catechol O-methyltransferase, EC 2.1.1.6
   metanephrine + S-adenosyl-L-homocysteine → (R)-adrenaline + S-adenosyl-L-methionine  (nucleus)
   Genes: AFUA_2G00150 or AFUA_5G06990 or AFUA_2G15085
   KEGG R02920

21. S-Adenosyl-L-methionine:catechol O-methyltransferase, EC 2.1.1.6
   metanephrine + S-adenosyl-L-homocysteine → (R)-adrenaline + S-adenosyl-L-methionine  (cytoplasm)
   Genes: AFUA_2G00150 or AFUA_5G06990 or AFUA_2G15085
   KEGG R02920

22. 4-[(1R)-1-Hydroxy-2-(methylamino)ethyl]-1,2-benzenediol:oxygen oxidoreductase(deaminating)(flavin-containing), EC 1.4.3.4
   (R)-adrenaline + H2O + oxygen → methylamine + H2O2 + 3,4-dihydroxyphenylglycolaldehyde  (cytoplasm)
   Genes: AFUA_3G00100
   Rhea 51171; KEGG R02919

23. methylamine:oxygen oxidoreductase (deaminating) (copper-containing), EC 1.4.3.21
   methylamine + H2O + oxygen ⇌ H2O2 + formaldehyde + NH3  (cytoplasm)
   Genes: AFUA_7G04180 or AFUA_5G07360 or AFUA_7G08470 or AFUA_3G00680 or AFUA_5G01470 or AFUA_3G14590 or AFUA_1G13440
   Rhea 59423; KEGG R06154

24. 3,4-Dihydroxyphenylacetaldehyde:NADP+ oxidoreductase, EC 1.2.1.5
   3,4-dihydroxyphenylacetaldehyde + H2O + NADP(+) → 3,4-dihydroxyphenylacetate + NADPH  (mitochondrion)
   Genes: AFUA_4G08600 or AFUA_8G02310
   KEGG R03302

25. S-Adenosyl-L-methionine:catechol O-methyltransferase, EC 2.1.1.6
   homovanillate + S-adenosyl-L-homocysteine → 3,4-dihydroxyphenylacetate + S-adenosyl-L-methionine  (nucleus)
   Genes: AFUA_2G00150 or AFUA_5G06990 or AFUA_2G15085
   KEGG R03304

26. 4-(2-Aminoethyl)-1,2-benzenediol:oxygen oxidoreductase(deaminating)(flavin-containing), EC 1.4.3.4, 1.4.3.21, 1.4.9.2
   dopamine + H2O + oxygen → H2O2 + NH3 + 3,4-dihydroxyphenylacetaldehyde  (peroxisome)
   Genes: AFUA_7G04180 or AFUA_5G07360 or AFUA_7G08470 or AFUA_3G00680 or AFUA_5G01470 or AFUA_3G14590 or AFUA_1G13440 or AFUA_3G00100
   Rhea 27949; KEGG R04300; MetaNetX MNXR94989

27. 3,4-Dihydroxyphenylacetaldehyde:NADP+ oxidoreductase, EC 1.2.1.5
   3,4-dihydroxyphenylacetaldehyde + H2O + NADP(+) → 3,4-dihydroxyphenylacetate + NADPH  (peroxisome)
   Genes: AFUA_4G08600 or AFUA_8G02310
   KEGG R03302

28. S-Adenosyl-L-methionine:catechol O-methyltransferase, EC 2.1.1.6
   3-methoxytyramine + S-adenosyl-L-homocysteine → S-adenosyl-L-methionine + dopamine  (nucleus)
   Genes: AFUA_2G00150 or AFUA_5G06990 or AFUA_2G15085
   KEGG R04301; MetaNetX MNXR97752

29. S-Adenosyl-L-methionine:catechol O-methyltransferase, EC 2.1.1.6
   3-methoxytyramine + S-adenosyl-L-homocysteine → S-adenosyl-L-methionine + dopamine  (cytoplasm)
   Genes: AFUA_2G00150 or AFUA_5G06990 or AFUA_2G15085
   KEGG R04301; MetaNetX MNXR97752

30. 4-(2-Aminoethyl)-1,2-benzenediol:oxygen oxidoreductase(deaminating)(flavin-containing), EC 1.4.3.4, 1.4.3.21, 1.4.9.2
   dopamine + H2O + oxygen → H2O2 + NH3 + 3,4-dihydroxyphenylacetaldehyde  (cytoplasm)
   Genes: AFUA_7G04180 or AFUA_5G07360 or AFUA_7G08470 or AFUA_3G00680 or AFUA_5G01470 or AFUA_3G14590 or AFUA_1G13440 or AFUA_3G00100
   Rhea 27949; KEGG R04300; MetaNetX MNXR94989

31. 3,4-Dihydroxyphenylacetaldehyde:NADP+ oxidoreductase, EC 1.2.1.5
   3,4-dihydroxyphenylacetaldehyde + H2O + NADP(+) → 3,4-dihydroxyphenylacetate + NADPH  (cytoplasm)
   Genes: AFUA_4G08600 or AFUA_8G02310
   KEGG R03302

32. S-Adenosyl-L-methionine:catechol O-methyltransferase, EC 2.1.1.6
   3-methoxy-4-hydroxyphenylglycol + S-adenosyl-L-homocysteine → 3,4-dihydroxyphenylglycol + S-adenosyl-L-methionine  (nucleus)
   Genes: AFUA_2G00150 or AFUA_5G06990 or AFUA_2G15085
   KEGG R04881

33. S-Adenosyl-L-methionine:catechol O-methyltransferase, EC 2.1.1.6
   3-methoxy-4-hydroxyphenylglycol + S-adenosyl-L-homocysteine → 3,4-dihydroxyphenylglycol + S-adenosyl-L-methionine  (cytoplasm)
   Genes: AFUA_2G00150 or AFUA_5G06990 or AFUA_2G15085
   KEGG R04881

34. 3,4-Dihydroxymandelaldehyde:NAD+ oxidoreductase, EC 1.2.1.5
   3,4-dihydroxyphenylglycolaldehyde + H2O + NAD(+) → 3,4-dihydroxymandelate + NADH  (peroxisome)
   Genes: AFUA_4G08600 or AFUA_8G02310
   KEGG R04882

35. 3,4-Dihydroxymandelaldehyde:NAD+ oxidoreductase, EC 1.2.1.5
   3,4-dihydroxyphenylglycolaldehyde + H2O + NAD(+) → 3,4-dihydroxymandelate + NADH  (mitochondrion)
   Genes: AFUA_4G08600 or AFUA_8G02310
   KEGG R04882

36. 3,4-Dihydroxymandelaldehyde:NADP+ oxidoreductase, EC 1.2.1.5
   3,4-dihydroxyphenylglycolaldehyde + H2O + NADP(+) → 3,4-dihydroxymandelate + NADPH  (peroxisome)
   Genes: AFUA_4G08600 or AFUA_8G02310
   KEGG R04883

37. 3,4-Dihydroxymandelaldehyde:NADP+ oxidoreductase, EC 1.2.1.5
   3,4-dihydroxyphenylglycolaldehyde + H2O + NADP(+) → 3,4-dihydroxymandelate + NADPH  (mitochondrion)
   Genes: AFUA_4G08600 or AFUA_8G02310
   KEGG R04883

38. 5,6-dihydroxyindole:oxygen oxidoreductase, EC 1.14.18.1
   2 5,6-dihydroxyindole + oxygen → 2 indole-5,6-quinone + 2 H2O  (cytoplasm)
   Genes: AFUA_4G13780 or AFUA_1G17430
   Rhea 33518; KEGG R04884

39. 5,6-dihydroxyindole:oxygen oxidoreductase, EC 1.14.18.1
   2 5,6-dihydroxyindole + oxygen → 2 indole-5,6-quinone + 2 H2O  (extracellular)
   Genes: AFUA_3G01070
   Rhea 33518; KEGG R04884

40. S-Adenosyl-L-methionine:catechol O-methyltransferase, EC 2.1.1.6
   vanillyl mandelate + S-adenosyl-L-homocysteine → 3,4-dihydroxymandelate + S-adenosyl-L-methionine  (nucleus)
   Genes: AFUA_2G00150 or AFUA_5G06990 or AFUA_2G15085
   KEGG R04887

41. 3-Methoxy-4-hydroxyphenylacetaldehyde:NAD+ oxidoreductase, EC 1.2.1.5
   3-Methoxy-4-hydroxyphenylacetaldehyde + H2O + NAD(+) → homovanillate + NADH  (peroxisome)
   Genes: AFUA_4G08600 or AFUA_8G02310
   KEGG R04888

42. 3-Methoxy-4-hydroxyphenylacetaldehyde:NAD+ oxidoreductase, EC 1.2.1.5
   3-Methoxy-4-hydroxyphenylacetaldehyde + H2O + NAD(+) → homovanillate + NADH  (mitochondrion)
   Genes: AFUA_4G08600 or AFUA_8G02310
   KEGG R04888

43. 3-Methoxy-4-hydroxyphenylacetaldehyde:NADP+ oxidoreductase, EC 1.2.1.5
   H2O + NADP(+) + 3-Methoxy-4-hydroxyphenylacetaldehyde → NADPH + homovanillate  (peroxisome)
   Genes: AFUA_4G08600 or AFUA_8G02310
   KEGG R04889

44. 3-Methoxy-4-hydroxyphenylacetaldehyde:NADP+ oxidoreductase, EC 1.2.1.5
   H2O + NADP(+) + 3-Methoxy-4-hydroxyphenylacetaldehyde → NADPH + homovanillate  (mitochondrion)
   Genes: AFUA_4G08600 or AFUA_8G02310
   KEGG R04889

45. 3-Methoxytyramine:oxygen oxidoreductase (deaminating) (copper-containing), EC 1.4.3.4
   3-methoxytyramine + H2O + oxygen → 3-Methoxy-4-hydroxyphenylacetaldehyde + H2O2 + NH3  (cytoplasm)
   Genes: AFUA_3G00100
   KEGG R04890; MetaNetX MNXR94931

46. 3-Methoxy-4-hydroxyphenylacetaldehyde:NADP+ oxidoreductase, EC 1.2.1.5
   H2O + NADP(+) + 3-Methoxy-4-hydroxyphenylacetaldehyde → NADPH + homovanillate  (cytoplasm)
   Genes: AFUA_4G08600 or AFUA_8G02310
   KEGG R04889

47. 3-Methoxy-4-hydroxyphenylglycolaldehyde:NAD+ oxidoreductase, EC 1.2.1.5
   3-methoxy-4-hydroxyphenylglycolaldehyde + H2O + NAD(+) → vanillyl mandelate + NADH  (peroxisome)
   Genes: AFUA_4G08600 or AFUA_8G02310
   KEGG R04891

48. 3-Methoxy-4-hydroxyphenylglycolaldehyde:NAD+ oxidoreductase, EC 1.2.1.5
   3-methoxy-4-hydroxyphenylglycolaldehyde + H2O + NAD(+) → vanillyl mandelate + NADH  (mitochondrion)
   Genes: AFUA_4G08600 or AFUA_8G02310
   KEGG R04891

49. 3-Methoxy-4-hydroxyphenylglycolaldehyde:NADP+ oxidoreductase, EC 1.2.1.5
   H2O + NADP(+) + 3-methoxy-4-hydroxyphenylglycolaldehyde → NADPH + vanillyl mandelate  (peroxisome)
   Genes: AFUA_4G08600 or AFUA_8G02310
   KEGG R04892

50. 3-Methoxy-4-hydroxyphenylglycolaldehyde:NADP+ oxidoreductase, EC 1.2.1.5
   H2O + NADP(+) + 3-methoxy-4-hydroxyphenylglycolaldehyde → NADPH + vanillyl mandelate  (mitochondrion)
   Genes: AFUA_4G08600 or AFUA_8G02310
   KEGG R04892

51. L-Normetanephrine:oxygen oxidoreductase (deaminating) (copper-containing), EC 1.4.3.4
   H2O + oxygen + normetanephrine → H2O2 + NH3 + 3-methoxy-4-hydroxyphenylglycolaldehyde  (cytoplasm)
   Genes: AFUA_3G00100
   KEGG R04893

52. 3-Methoxy-4-hydroxyphenylglycolaldehyde:NADP+ oxidoreductase, EC 1.2.1.5
   H2O + NADP(+) + 3-methoxy-4-hydroxyphenylglycolaldehyde → NADPH + vanillyl mandelate  (cytoplasm)
   Genes: AFUA_4G08600 or AFUA_8G02310
   KEGG R04892

53. L-Metanephrine:oxygen oxidoreductase (deaminating) (flavin-containing), EC 1.4.3.4
   H2O + oxygen + metanephrine → H2O2 + methylamine + 3-methoxy-4-hydroxyphenylglycolaldehyde  (cytoplasm)
   Genes: AFUA_3G00100
   KEGG R04894

54. 4-Hydroxyphenylpyruvate:oxygen oxidoreductase (hydroxylating,decarboxylating), EC 1.13.11.27
   3-(4-hydroxyphenyl)pyruvate + oxygen → homogentisate + CO2  (nucleus)
   Genes: AFUA_4G10620 or AFUA_2G04200 or AFUA_3G03510 or AFUA_3G14820 or AFUA_1G11560
   Rhea 16192; KEGG R02521; MetaNetX MNXR94843

55. Homogentisate:oxygen 1,2-oxidoreductase (decyclizing), EC 1.13.11.5
   homogentisate + oxygen → 4-maleylacetoacetate  (nucleus)
   Genes: AFUA_2G04220 or AFUA_6G10810
   Rhea 15452; KEGG R02519; MetaNetX MNXR100628

56. 4-Hydroxyphenylpyruvate:oxygen oxidoreductase (hydroxylating,decarboxylating), EC 1.13.11.27
   3-(4-hydroxyphenyl)pyruvate + oxygen → homogentisate + CO2  (cytoplasm)
   Genes: AFUA_4G10620 or AFUA_2G04200 or AFUA_3G03510 or AFUA_3G14820 or AFUA_1G11560
   Rhea 16192; KEGG R02521; MetaNetX MNXR94843

57. Homogentisate:oxygen 1,2-oxidoreductase (decyclizing), EC 1.13.11.5
   homogentisate + oxygen → 4-maleylacetoacetate  (cytoplasm)
   Genes: AFUA_2G04220 or AFUA_6G10810
   Rhea 15452; KEGG R02519; MetaNetX MNXR100628

58. 4-Maleylacetoacetate cis-trans-isomerase, EC 5.2.1.2
   4-maleylacetoacetate ⇌ 4-Fumarylacetoacetate  (cytoplasm)
   Genes: AFUA_2G04240
   Rhea 14820; KEGG R03181; MetaNetX MNXR101325

59. 4-fumarylacetoacetate fumarylhydrolase, EC 3.7.1.2
   4-Fumarylacetoacetate + H2O ⇌ fumarate + acetoacetate  (cytoplasm)
   Genes: AFUA_7G05160
   Rhea 10247; KEGG R01364; MetaNetX MNXR99706

60. 4-Hydroxyphenylpyruvate:oxygen oxidoreductase (hydroxylating,decarboxylating), EC 1.13.11.27
   3-(4-hydroxyphenyl)pyruvate + oxygen → homogentisate + CO2  (mitochondrion)
   Genes: AFUA_4G10620 or AFUA_2G04200 or AFUA_3G03510 or AFUA_3G14820 or AFUA_1G11560
   Rhea 16192; KEGG R02521; MetaNetX MNXR94843

61. 3-Maleylpyruvate cis-trans-isomerase, EC 5.2.1.2, 5.2.1.4
   3-maleylpyruvate ⇌ 3-fumarylpyruvate  (cytoplasm)
   Genes: AFUA_2G04240
   Rhea 17396; KEGG R03868

62. L-Tyrosine,L-dopa:oxygen oxidoreductase, EC 1.10.3.1, 1.14.18.1
   oxygen + 2 L-tyrosine → L-dopaquinone + L-dopa  (cytoplasm)
   Genes: AFUA_4G13780 or AFUA_1G17430
   KEGG R02078

63. 3,4-dihydroxy-L-phenylalanine:oxygen oxidoreductase, EC 1.10.3.1, 1.14.18.1
   2 L-dopa + oxygen → 2 L-dopaquinone + 2 H2O  (cytoplasm)
   Genes: AFUA_1G17430 or AFUA_4G13780
   Rhea 34290; KEGG R00045

64. 3,4-Dihydroxy-L-phenylalanine carboxy-lyase, EC 4.1.1.25, 4.1.1.28
   L-dopa → dopamine + CO2  (cytoplasm)
   Genes: AFUA_3G02240
   Rhea 12275; KEGG R02080

65. L-Tyrosine,L-dopa:oxygen oxidoreductase, EC 1.10.3.1, 1.14.18.1
   2 L-tyrosine + oxygen → L-dopaquinone + L-dopa  (extracellular)
   Genes: AFUA_3G01070
   KEGG R02078

66. 3,4-dihydroxy-L-phenylalanine:oxygen oxidoreductase, EC 1.10.3.1, 1.14.18.1
   2 L-dopa + oxygen → 2 L-dopaquinone + 2 H2O  (extracellular)
   Genes: AFUA_3G01070
   Rhea 34290; KEGG R00045

67. methylamine:oxygen oxidoreductase (deaminating) (copper-containing), EC 1.4.3.21
   methylamine + H2O + oxygen ⇌ H2O2 + formaldehyde + NH3  (nucleus)
   Genes: AFUA_7G04180 or AFUA_5G07360 or AFUA_7G08470 or AFUA_3G00680 or AFUA_5G01470 or AFUA_3G14590 or AFUA_1G13440
   Rhea 59423; KEGG R06154

68. methylamine:oxygen oxidoreductase (deaminating) (copper-containing), EC 1.4.3.21
   methylamine + H2O + oxygen ⇌ formaldehyde + H2O2 + NH3  (peroxisome)
   Genes: AFUA_7G04180 or AFUA_5G07360 or AFUA_7G08470 or AFUA_3G00680 or AFUA_5G01470 or AFUA_3G14590 or AFUA_1G13440
   Rhea 59423; KEGG R06154

69. Homogentisate:oxygen 1,2-oxidoreductase (decyclizing), EC 1.13.11.5
   homogentisate + oxygen → 4-maleylacetoacetate  (peroxisome)
   Genes: AFUA_2G04220 or AFUA_6G10810
   Rhea 15452; KEGG R02519; MetaNetX MNXR100628

Genes: AFUA_1G17430, AFUA_4G13780, AFUA_3G01070, AFUA_3G02240, AFUA_3G00100, AFUA_2G00150, AFUA_5G06990, AFUA_2G15085, AFUA_2G00720, AFUA_4G08600, AFUA_6G11430, AFUA_7G01000, AFUA_8G02310, AFUA_4G02830, AFUA_7G04180, AFUA_5G07360, AFUA_7G08470, AFUA_3G00680, AFUA_5G01470, AFUA_3G14590, AFUA_1G13440, AFUA_2G04590, AFUA_2G01040, AFUA_5G06240, AFUA_7G04380, AFUA_7G01010, AFUA_7G05160, AFUA_4G10620, AFUA_2G04200, AFUA_3G03510, AFUA_3G14820, AFUA_1G11560, AFUA_2G04240, AFUA_2G04220, AFUA_6G10810